Roseicyclus marinus Dej080120_10

Carbohydrate-active enzymes of this genome, by CAZy family (locus or protein name [GenBank protein]).
Taxonomy ID: 2161673
Lineage: cellular organisms; Bacteria; Pseudomonadati; Pseudomonadota; Alphaproteobacteria; Rhodobacterales; Roseobacteraceae; Roseicyclus
Glycoside Hydrolases (GH) in 22 proteins; GlycosylTransferases (GT) in 43 proteins; Carbohydrate Esterases (CE) in 4 proteins; Carbohydrate-Binding Modules (CBM) in 4 proteins

GH1 (1): MACH21_14020 [BDW85225.1]
GH3 (1): MACH21_11160 [BDW84939.1]
GH4 (1): MACH21_31500 [BDW86973.1]
GH13 (2): MACH21_21900 [BDW86013.1]; MACH21_14070 (AglA) [BDW85230.1]
GH23 (4): MACH21_12390 [BDW85062.1]; MACH21_23390 [BDW86162.1]; MACH21_23540 [BDW86177.1]; MACH21_31150 [BDW86938.1]
GH26 (1): MACH21_27090 [BDW86532.1]
GH42 (1): MACH21_31450 [BDW86968.1]
GH77 (1): MACH21_21960 [BDW86019.1]
GH102 (1): MACH21_32680 [BDW87091.1]
GH103 (3): MACH21_01120 [BDW83935.1]; MACH21_01270 (MltB) [BDW83950.1]; MACH21_10240 [BDW84847.1]
GH108 (1): MACH21_16430 [BDW85466.1]
GH188 (1): MACH21_16670 [BDW85490.1]
GHnc (2): MACH21_11830 [BDW85006.1]; MACH21_02710 [BDW84094.1]
GT2 (5): MACH21_18910 (OpgH) [BDW85714.1]; MACH21_07900 [BDW84613.1]; MACH21_27100 [BDW86533.1]; MACH21_32420 [BDW87065.1]; MACH21_31350 (fragment) [BDW86958.1]
GT2+GT4 (1): MACH21_03750 [BDW84198.1]
GT2+GTnc (1): MACH21_31020 [BDW86925.1]
GT4 (9): MACH21_19680 [BDW85791.1]; MACH21_08970 [BDW84720.1]; MACH21_19670 [BDW85790.1]; MACH21_19290 (fragment) [BDW85752.1]; MACH21_21490 (fragment) [BDW85972.1]; MACH21_19300 [BDW85753.1]; MACH21_31120 (LpsB) [BDW86935.1]; MACH21_32400 (WcbB) [BDW87063.1]; MACH21_33600 [BDW87183.1]
GT5 (1): MACH21_21940 (GlgA) [BDW86017.1]
GT14 (2): MACH21_12090 [BDW85032.1]; MACH21_32380 [BDW87061.1]
GT19 (1): MACH21_13670 (LpxB) [BDW85190.1]
GT20 (1): MACH21_11510 [BDW84974.1]
GT25 (3): MACH21_19700 [BDW85793.1]; MACH21_19690 [BDW85792.1]; MACH21_19660 [BDW85789.1]
GT28 (1): MACH21_21260 (MurG) [BDW85949.1]
GT30 (1): MACH21_02440 (KdtA) [BDW84067.1]
GT32 (1): MACH21_22150 [BDW86038.1]
GT35 (1): MACH21_21910 (GlgP) [BDW86014.1]
GT51 (3): MACH21_17600 (MrcA) [BDW85583.1]; MACH21_01010 (MrcB) [BDW83924.1]; MACH21_31950 [BDW87018.1]
GT107+GT107 (1): MACH21_25040 (KpsC) [BDW86327.1]
GT119 (2): MACH21_09200 (RodA) [BDW84743.1]; MACH21_21270 (FtsW) [BDW85950.1]
GTnc (5): MACH21_14650 [BDW85288.1]; MACH21_22190 [BDW86042.1]; MACH21_07590 [BDW84582.1]; MACH21_19460 (RkpO) [BDW85769.1]; MACH21_32390 [BDW87062.1]
GTnc+GT4 (1): MACH21_31690 [BDW86992.1]
CE4 (2): MACH21_07630 [BDW84586.1]; MACH21_13100 [BDW85133.1]
CE9 (1): MACH21_16690 (NagA) (fragment) [BDW85492.1]
CE11 (1): MACH21_21180 (EnvA) [BDW85941.1]
CBM48+GH13 (2): MACH21_21920 (GlgB) [BDW86015.1]; MACH21_21950 (Glgx1) [BDW86018.1]
CBM50 (2): MACH21_24370 [BDW86260.1]; MACH21_14710 [BDW85294.1]